# RNA degradation - Trabulsiella odontotermitis
KEGG pathway toe03018
Organism: Trabulsiella odontotermitis (Prokaryotes > Bacteria > Enterobacteria > Trabulsiella)
Projected from a reference pathway through KEGG orthologs, so not all of it need apply to this organism.
Class: Genetic Information Processing > Folding, sorting and degradation

Genes
  pfkA (QMG90_21580): 6-phosphofructokinase [K00850; EC 2.7.1.11]
  ppk1 (QMG90_06715): polyphosphate kinase 1 [K00937; EC 2.7.4.1]
  pnp (QMG90_02520): polyribonucleotide nucleotidyltransferase [K00962; EC 2.7.7.8]
  pcnB (QMG90_17505): polynucleotide adenylyltransferase PcnB [K00970; EC 2.7.7.19]
  eno (QMG90_05465): phosphopyruvate hydratase [K01689; EC 4.2.1.11]
  rho (QMG90_21190): transcription termination factor Rho [K03628]
  recQ (QMG90_21020): ATP-dependent DNA helicase RecQ [K03654; EC 5.6.2.4]
  hfq (QMG90_19595): RNA chaperone Hfq [K03666]
  rhlB (QMG90_21200): ATP-dependent RNA helicase RhlB [K03732; EC 5.6.2.7]
  dnaK (QMG90_18155): molecular chaperone DnaK [K04043]
  groL (QMG90_20130): chaperonin GroEL [K04077; EC 5.6.1.7]
  QMG90_02535: DEAD/DEAH family ATP-dependent RNA helicase [K05592; EC 5.6.2.7]
  rne (QMG90_09640): ribonuclease E [K08300; EC 3.1.26.12]
  rppH (QMG90_05255): putative (di)nucleoside polyphosphate hydrolase [K08311; EC 3.6.1.-]
  rhlE (QMG90_14430): ATP-dependent RNA helicase RhlE [K11927; EC 5.6.2.7]
  rnr (QMG90_19560): ribonuclease R [K12573; EC 3.1.13.1]
